MapMan bin: Vesicle trafficking > post-Golgi trafficking > clathrin coated vesicle (CCV) machinery > AP-3 cargo adaptor complex > small subunit sigma (AP3S)
Species: Ananas comosus
Database: MapMan bin assignment (PLAZA 5.0)
Identifier: 22.3.1.4.4
Parent bin: Vesicle trafficking > post-Golgi trafficking > clathrin coated vesicle (CCV) machinery > AP-3 cargo adaptor complex

Genes assigned to this bin (1):
- Aco013370
